Cholesterol biosynthesis II (via 24,25-dihydrolanosterol)

Organism: Humulus lupulus var. lupulus
Source: Plant Reactome R-HLP-1119286; GO: obsolete cholesterol biosynthetic process via 24,25-dihydrolanosterol (GO:0033488)

Inferred computationally, by protein orthology, from the curated rice pathway; names of forms and residue numbers follow that pathway's proteins.

Parent pathway: Fatty acid and lipid metabolism

Steps, following the curated links (steps without a link are placed after those that make their inputs):

1. 4,4-dimethyl-5alpha-cholesta-8-en-3-beta-ol+O2+NAD(P)H->4alpha-hydroxymethyl-4beta-methyl-5alpha-cholesta-8-en-3beta-ol+H2O+NAD(P)+
4,4-dimethyl-5alpha-cholesta-8-en-3-beta-ol + O2 + NAD(P)H => 4alpha-hydroxymethyl-4beta-methyl-5alpha-cholesta-8-en-3beta-ol + H2O + NAD(P)+
Location: cytosol
Catalysed by: HUMLU_pri_000965F.g26.t2, C-4 methylsterol oxidase activity (EC 1.14.18.9)
Where:
  NAD(P)H = any of NADH, NADPH
  NAD(P)+ = any of NAD+, NADP+
Next: step 2

2. 4alpha-hydroxymethyl-4beta-methyl-5alpha-cholesta-8-en-3beta-ol+O2+NAD(P)H->4alpha-formyl-4beta-methyl-5alpha-cholesta-8-en-3beta-ol+H2O+NAD(P)+
4alpha-hydroxymethyl-4beta-methyl-5alpha-cholesta-8-en-3beta-ol + O2 + NAD(P)H => 4alpha-formyl-4beta-methyl-5alpha-cholesta-8-en-3beta-ol + H2O + NAD(P)+
Location: cytosol
Catalysed by: HUMLU_pri_000965F.g26.t2, C-4 methylsterol oxidase activity (EC 1.14.18.9)
Next: step 3

3. 4alpha-formyl-4beta-methyl-5alpha-cholesta-8-en-3beta-ol+O2+NAD(P)H->4alpha-carboxy-4beta-methyl-5alpha-cholesta-8-en-3beta-ol+H2O+NAD(P)+
4alpha-formyl-4beta-methyl-5alpha-cholesta-8-en-3beta-ol + O2 + NAD(P)H => 4alpha-carboxy-4beta-methyl-5alpha-cholesta-8-en-3beta-ol + H2O + NAD(P)+
Location: cytosol
Catalysed by: HUMLU_pri_000965F.g26.t2, C-4 methylsterol oxidase activity (EC 1.14.18.9)

4. 4alpha-methyl-cholesta-8-enol+O2+NAD(P)H->4alpha-hydroxymethyl-5alpha-cholesta-8-en-3beta-ol+H2O+NAD(P)+
4alpha-methyl-cholesta-8-enol + O2 + NAD(P)H => 4alpha-hydroxymethyl-5alpha-cholesta-8-en-3beta-ol + H2O + NAD(P)+
Location: cytosol
Catalysed by: HUMLU_pri_000965F.g26.t2, C-4 methylsterol oxidase activity (EC 1.14.18.9)
Next: step 5

5. 4alpha-hydroxymethyl-5alpha-cholesta-8-en-3beta-ol+O2+NAD(P)H->4alpha-formyl-5alpha-cholesta-8-en-3beta-ol+H2O+NAD(P)+
4alpha-hydroxymethyl-5alpha-cholesta-8-en-3beta-ol + O2 + NAD(P)H => 4alpha-formyl-5alpha-cholesta-8-en-3beta-ol + H2O + NAD(P)+
Location: cytosol
Catalysed by: HUMLU_pri_000965F.g26.t2, C-4 methylsterol oxidase activity (EC 1.14.18.9)
Next: step 6

6. 4alpha-formyl-5alpha-cholesta-8-en-3beta-ol+O2+NAD(P)H->4alpha-carboxy-5alpha-cholesta-8-en-3beta-ol+H2O+NAD(P)+
4alpha-formyl-5alpha-cholesta-8-en-3beta-ol + O2 + NAD(P)H => 4alpha-carboxy-5alpha-cholesta-8-en-3beta-ol + H2O + NAD(P)+
Location: cytosol
Catalysed by: HUMLU_pri_000965F.g26.t2, C-4 methylsterol oxidase activity (EC 1.14.18.9)

7. Farnesyl-diphosphate farnesyltransferase
FAPP => PPi + PSQPP
Location: cytosol
Catalysed by: Homologues of squalene synthetase (LOC_OS07G10130.1), obsolete farnesyl-diphosphate farnesyltransferase activity (EC 2.5.1.21)
Where:
  FAPP = 2-trans,6-trans-farnesyl diphosphate(3-)
  PSQPP = presqualene diphosphate
  Homologues of squalene synthetase (LOC_OS07G10130.1) = any of HUMLU_pri_000843F.g5.t1, HUMLU_pri_003278F.g2.t4, HUMLU_pri_000843F.g4.t1
Next: step 8

8. presqualene diphosphate+NAD(P)H->squalene+NAD(P)++diphosphate
PSQPP + NAD(P)H => SQNE + NAD(P)+ + PPi
Location: cytosol
Catalysed by: Homologues of squalene synthetase (LOC_OS07G10130.1), obsolete farnesyl-diphosphate farnesyltransferase activity (EC 2.5.1.21)
Where:
  SQNE = squalene

9. zymostenol->lathosterol
ZSOL => lathosterol
Location: cytosol
Catalysed by: HUMLU_pri_004979F.g13.t1, cholestenol delta-isomerase activity (EC 5.3.3.5)
Where:
  ZSOL = zymosterol
  lathosterol = 5alpha-cholest-7-en-3beta-ol

Participating genes (5): HUMLU_pri_000843F.g4.t1, HUMLU_pri_000843F.g5.t1, HUMLU_pri_000965F.g26.t2, HUMLU_pri_003278F.g2.t4, HUMLU_pri_004979F.g13.t1